EMBL GEMs Planktothrix tepida PCC 9214: Glyoxylate and dicarboxylate metabolism
Organism: Planktothrix tepida PCC 9214
5 reactions and 8 genes.
The model file names no subsystems; reactions are grouped by the subsystem or pathway that their identifiers have in BiGG, VMH, KEGG or MetaCyc, so a group may be only a fragment of its pathway.

reaction | equation | compartment | EC | gene rule | PMID
GLYCTO1: Glycolate oxidase | Glycolate + O2 => Glyoxylate + Hydrogen peroxide | cytosol | 1.1.3.15 | (WP_072717046.1 and WP_072720551.1 and WP_083580134.1) or (WP_072718784.1 and WP_072720551.1 and WP_083580134.1) | -
GLXO1: Glyoxylate oxidase | Glyoxylate + H2O + NAD+ => 2 H+ + NADH + Oxalate | cytosol | - | WP_072722727.1 | -
GLXO3r: Glyoxylate dehydrogenase | Glyoxylate + H2O + O2 => H+ + Hydrogen peroxide + Oxalate | cytosol | 1.2.3.5 | WP_072719615.1 | -
SPT_syn: Serine-glyoxilate aminotransferase | Glyoxylate + L-Serine <=> Glycine + Hydroxypyruvate | cytosol | 2.6.1.45 | WP_072720500.1 | -
GLYO1: Glycine oxidase | Glycine + H2O + O2 => Glyoxylate + Hydrogen peroxide + Ammonium | cytosol | 1.4.3.19, 1.4.3.3 | WP_072717952.1 | -

Genes: WP_072722727.1, WP_072719615.1, WP_072717046.1, WP_072720551.1, WP_083580134.1, WP_072718784.1, WP_072717952.1, WP_072720500.1